Rsa1.0_03884.1_g00004.1 targets (part 2 of 2)
Raphanus sativus, PlantRegMap

Method: promoter motif matches that lie in conserved elements or pass the FunTFBS conservation filter

Targets with a functional binding site (FunTFBS), continued:
Rsa1.0_03284.1_g00002.1 Rsa1.0_03303.1_g00004.1 Rsa1.0_03325.1_g00005.1 Rsa1.0_03344.1_g00001.1 Rsa1.0_03344.1_g00002.1 Rsa1.0_03350.1_g00003.1 Rsa1.0_03356.1_g00002.1 Rsa1.0_03359.1_g00004.1 Rsa1.0_03368.1_g00002.1 Rsa1.0_03401.1_g00005.1 Rsa1.0_03427.1_g00004.1 Rsa1.0_03441.1_g00005.1 Rsa1.0_03460.1_g00005.1 Rsa1.0_03494.1_g00003.1 Rsa1.0_03501.1_g00003.1 Rsa1.0_03521.1_g00005.1 Rsa1.0_03521.1_g00006.1 Rsa1.0_03560.1_g00005.1 Rsa1.0_03567.1_g00002.1 Rsa1.0_03570.1_g00004.1 Rsa1.0_03604.1_g00002.1 Rsa1.0_03614.1_g00003.1 Rsa1.0_03626.1_g00003.1 Rsa1.0_03640.1_g00002.1 Rsa1.0_03655.1_g00002.1
Rsa1.0_03691.1_g00003.1 Rsa1.0_03694.1_g00004.1 Rsa1.0_03702.1_g00003.1 Rsa1.0_03723.1_g00003.1 Rsa1.0_03809.1_g00004.1 Rsa1.0_03832.1_g00003.1 Rsa1.0_03839.1_g00003.1 Rsa1.0_03853.1_g00002.1 Rsa1.0_03863.1_g00001.1 Rsa1.0_03866.1_g00003.1 Rsa1.0_03867.1_g00001.1 Rsa1.0_03873.1_g00001.1 Rsa1.0_03873.1_g00002.1 Rsa1.0_03873.1_g00003.1 Rsa1.0_03879.1_g00001.1 Rsa1.0_03879.1_g00005.1 Rsa1.0_03942.1_g00001.1 Rsa1.0_03944.1_g00004.1 Rsa1.0_03962.1_g00003.1 Rsa1.0_03968.1_g00004.1 Rsa1.0_03998.1_g00002.1 Rsa1.0_04025.1_g00003.1 Rsa1.0_04070.1_g00002.1 Rsa1.0_04071.1_g00001.1 Rsa1.0_04086.1_g00002.1
Rsa1.0_04121.1_g00005.1 Rsa1.0_04139.1_g00005.1 Rsa1.0_04220.1_g00002.1 Rsa1.0_04260.1_g00001.1 Rsa1.0_04272.1_g00002.1 Rsa1.0_04280.1_g00003.1 Rsa1.0_04298.1_g00005.1 Rsa1.0_04333.1_g00003.1 Rsa1.0_04357.1_g00002.1 Rsa1.0_04371.1_g00001.1 Rsa1.0_04374.1_g00001.1 Rsa1.0_04393.1_g00002.1 Rsa1.0_04449.1_g00003.1 Rsa1.0_04471.1_g00002.1 Rsa1.0_04481.1_g00002.1 Rsa1.0_04483.1_g00001.1 Rsa1.0_04516.1_g00002.1 Rsa1.0_04518.1_g00002.1 Rsa1.0_04563.1_g00004.1 Rsa1.0_04574.1_g00002.1 Rsa1.0_04606.1_g00002.1 Rsa1.0_04652.1_g00004.1 Rsa1.0_04716.1_g00004.1 Rsa1.0_04724.1_g00002.1 Rsa1.0_04724.1_g00003.1
Rsa1.0_04768.1_g00001.1 Rsa1.0_04789.1_g00002.1 Rsa1.0_04794.1_g00002.1 Rsa1.0_04795.1_g00003.1 Rsa1.0_04867.1_g00002.1 Rsa1.0_04961.1_g00001.1 Rsa1.0_05054.1_g00002.1 Rsa1.0_05076.1_g00002.1 Rsa1.0_05081.1_g00001.1 Rsa1.0_05110.1_g00002.1 Rsa1.0_05124.1_g00003.1 Rsa1.0_05199.1_g00002.1 Rsa1.0_05208.1_g00004.1 Rsa1.0_05218.1_g00001.1 Rsa1.0_05260.1_g00003.1 Rsa1.0_05262.1_g00001.1 Rsa1.0_05282.1_g00001.1 Rsa1.0_05383.1_g00002.1 Rsa1.0_05410.1_g00004.1 Rsa1.0_05415.1_g00003.1 Rsa1.0_05428.1_g00003.1 Rsa1.0_05436.1_g00002.1 Rsa1.0_05541.1_g00005.1 Rsa1.0_05570.1_g00001.1 Rsa1.0_05570.1_g00004.1
Rsa1.0_05621.1_g00002.1 Rsa1.0_05639.1_g00001.1 Rsa1.0_05752.1_g00001.1 Rsa1.0_05763.1_g00002.1 Rsa1.0_05795.1_g00001.1 Rsa1.0_05812.1_g00004.1 Rsa1.0_05847.1_g00002.1 Rsa1.0_05890.1_g00003.1 Rsa1.0_05913.1_g00003.1 Rsa1.0_05938.1_g00001.1 Rsa1.0_05952.1_g00001.1 Rsa1.0_05998.1_g00002.1 Rsa1.0_06049.1_g00001.1 Rsa1.0_06055.1_g00001.1 Rsa1.0_06071.1_g00001.1 Rsa1.0_06071.1_g00002.1 Rsa1.0_06254.1_g00001.1 Rsa1.0_06303.1_g00005.1 Rsa1.0_06325.1_g00001.1 Rsa1.0_06353.1_g00002.1 Rsa1.0_06389.1_g00001.1 Rsa1.0_06471.1_g00001.1 Rsa1.0_06503.1_g00001.1 Rsa1.0_06651.1_g00002.1 Rsa1.0_06734.1_g00001.1
Rsa1.0_06748.1_g00001.1 Rsa1.0_06784.1_g00001.1 Rsa1.0_06931.1_g00002.1 Rsa1.0_06955.1_g00001.1 Rsa1.0_06992.1_g00001.1

Targets with a motif in a conserved element (565):
Rsa1.0_00002.1_g00003.1, Rsa1.0_00002.1_g00027.1, Rsa1.0_00003.1_g00005.1, Rsa1.0_00003.1_g00007.1, Rsa1.0_00005.1_g00026.1, Rsa1.0_00006.1_g00037.1, Rsa1.0_00006.1_g00048.1, Rsa1.0_00015.1_g00028.1, Rsa1.0_00015.1_g00038.1, Rsa1.0_00015.1_g00055.1, Rsa1.0_00015.1_g00061.1, Rsa1.0_00016.1_g00030.1, Rsa1.0_00016.1_g00034.1, Rsa1.0_00016.1_g00050.1, Rsa1.0_00016.1_g00051.1, Rsa1.0_00016.1_g00073.1, Rsa1.0_00016.1_g00120.1, Rsa1.0_00017.1_g00128.1, Rsa1.0_00018.1_g00020.1, Rsa1.0_00018.1_g00054.1, Rsa1.0_00020.1_g00053.1, Rsa1.0_00021.1_g00035.1, Rsa1.0_00022.1_g00042.1, Rsa1.0_00023.1_g00007.1, Rsa1.0_00024.1_g00028.1,
Rsa1.0_00026.1_g00009.1, Rsa1.0_00026.1_g00010.1, Rsa1.0_00026.1_g00011.1, Rsa1.0_00027.1_g00005.1, Rsa1.0_00027.1_g00041.1, Rsa1.0_00030.1_g00022.1, Rsa1.0_00032.1_g00002.1, Rsa1.0_00033.1_g00029.1, Rsa1.0_00034.1_g00025.1, Rsa1.0_00034.1_g00030.1, Rsa1.0_00036.1_g00026.1, Rsa1.0_00037.1_g00024.1, Rsa1.0_00038.1_g00022.1, Rsa1.0_00038.1_g00042.1, Rsa1.0_00039.1_g00015.1, Rsa1.0_00040.1_g00052.1, Rsa1.0_00041.1_g00016.1, Rsa1.0_00041.1_g00020.1, Rsa1.0_00042.1_g00002.1, Rsa1.0_00042.1_g00014.1, Rsa1.0_00044.1_g00055.1, Rsa1.0_00044.1_g00058.1, Rsa1.0_00045.1_g00047.1, Rsa1.0_00047.1_g00009.1, Rsa1.0_00047.1_g00032.1,
Rsa1.0_00047.1_g00033.1, Rsa1.0_00049.1_g00015.1, Rsa1.0_00049.1_g00023.1, Rsa1.0_00050.1_g00017.1, Rsa1.0_00054.1_g00037.1, Rsa1.0_00055.1_g00063.1, Rsa1.0_00055.1_g00070.1, Rsa1.0_00056.1_g00014.1, Rsa1.0_00059.1_g00012.1, Rsa1.0_00063.1_g00017.1, Rsa1.0_00064.1_g00012.1, Rsa1.0_00064.1_g00013.1, Rsa1.0_00066.1_g00022.1, Rsa1.0_00067.1_g00014.1, Rsa1.0_00069.1_g00036.1, Rsa1.0_00071.1_g00002.1, Rsa1.0_00073.1_g00027.1, Rsa1.0_00075.1_g00013.1, Rsa1.0_00076.1_g00004.1, Rsa1.0_00078.1_g00029.1, Rsa1.0_00079.1_g00032.1, Rsa1.0_00080.1_g00006.1, Rsa1.0_00081.1_g00030.1, Rsa1.0_00082.1_g00028.1, Rsa1.0_00083.1_g00025.1,
Rsa1.0_00085.1_g00021.1, Rsa1.0_00086.1_g00020.1, Rsa1.0_00087.1_g00008.1, Rsa1.0_00087.1_g00011.1, Rsa1.0_00087.1_g00012.1, Rsa1.0_00087.1_g00059.1, Rsa1.0_00087.1_g00107.1, Rsa1.0_00089.1_g00044.1, Rsa1.0_00090.1_g00012.1, Rsa1.0_00092.1_g00050.1, Rsa1.0_00093.1_g00003.1, Rsa1.0_00094.1_g00021.1, Rsa1.0_00097.1_g00022.1, Rsa1.0_00100.1_g00022.1, Rsa1.0_00100.1_g00031.1, Rsa1.0_00100.1_g00048.1, Rsa1.0_00100.1_g00049.1, Rsa1.0_00102.1_g00009.1, Rsa1.0_00102.1_g00010.1, Rsa1.0_00104.1_g00007.1, Rsa1.0_00104.1_g00062.1, Rsa1.0_00107.1_g00017.1, Rsa1.0_00108.1_g00074.1, Rsa1.0_00108.1_g00084.1, Rsa1.0_00110.1_g00018.1,
Rsa1.0_00111.1_g00016.1, Rsa1.0_00111.1_g00067.1, Rsa1.0_00112.1_g00028.1, Rsa1.0_00112.1_g00029.1, Rsa1.0_00115.1_g00020.1, Rsa1.0_00119.1_g00005.1, Rsa1.0_00123.1_g00009.1, Rsa1.0_00123.1_g00052.1, Rsa1.0_00124.1_g00019.1, Rsa1.0_00127.1_g00032.1, Rsa1.0_00127.1_g00033.1, Rsa1.0_00128.1_g00035.1, Rsa1.0_00129.1_g00010.1, Rsa1.0_00131.1_g00043.1, Rsa1.0_00131.1_g00055.1, Rsa1.0_00131.1_g00056.1, Rsa1.0_00136.1_g00012.1, Rsa1.0_00139.1_g00012.1, Rsa1.0_00139.1_g00017.1, Rsa1.0_00145.1_g00015.1, Rsa1.0_00153.1_g00007.1, Rsa1.0_00153.1_g00032.1, Rsa1.0_00154.1_g00003.1, Rsa1.0_00154.1_g00023.1, Rsa1.0_00156.1_g00015.1,
Rsa1.0_00157.1_g00020.1, Rsa1.0_00158.1_g00019.1, Rsa1.0_00161.1_g00012.1, Rsa1.0_00165.1_g00014.1, Rsa1.0_00167.1_g00008.1, Rsa1.0_00168.1_g00001.1, Rsa1.0_00168.1_g00025.1, Rsa1.0_00168.1_g00026.1, Rsa1.0_00171.1_g00008.1, Rsa1.0_00173.1_g00013.1, Rsa1.0_00173.1_g00025.1, Rsa1.0_00178.1_g00002.1, Rsa1.0_00178.1_g00003.1, Rsa1.0_00178.1_g00009.1, Rsa1.0_00178.1_g00024.1, Rsa1.0_00179.1_g00001.1, Rsa1.0_00179.1_g00003.1, Rsa1.0_00179.1_g00057.1, Rsa1.0_00180.1_g00020.1, Rsa1.0_00181.1_g00009.1, Rsa1.0_00182.1_g00018.1, Rsa1.0_00191.1_g00005.1, Rsa1.0_00192.1_g00032.1, Rsa1.0_00193.1_g00011.1, Rsa1.0_00196.1_g00018.1,
Rsa1.0_00198.1_g00020.1, Rsa1.0_00205.1_g00044.1, Rsa1.0_00205.1_g00047.1, Rsa1.0_00207.1_g00025.1, Rsa1.0_00213.1_g00018.1, Rsa1.0_00217.1_g00006.1, Rsa1.0_00234.1_g00001.1, Rsa1.0_00235.1_g00007.1, Rsa1.0_00237.1_g00012.1, Rsa1.0_00245.1_g00007.1, Rsa1.0_00246.1_g00009.1, Rsa1.0_00247.1_g00004.1, Rsa1.0_00247.1_g00008.1, Rsa1.0_00251.1_g00008.1, Rsa1.0_00251.1_g00036.1, Rsa1.0_00253.1_g00005.1, Rsa1.0_00253.1_g00015.1, Rsa1.0_00254.1_g00004.1, Rsa1.0_00258.1_g00011.1, Rsa1.0_00261.1_g00015.1, Rsa1.0_00261.1_g00016.1, Rsa1.0_00262.1_g00001.1, Rsa1.0_00265.1_g00015.1, Rsa1.0_00269.1_g00011.1, Rsa1.0_00270.1_g00017.1,
Rsa1.0_00271.1_g00003.1, Rsa1.0_00272.1_g00017.1, Rsa1.0_00280.1_g00002.1, Rsa1.0_00283.1_g00004.1, Rsa1.0_00284.1_g00024.1, Rsa1.0_00294.1_g00002.1, Rsa1.0_00301.1_g00002.1, Rsa1.0_00305.1_g00025.1, Rsa1.0_00314.1_g00010.1, Rsa1.0_00323.1_g00037.1, Rsa1.0_00324.1_g00025.1, Rsa1.0_00325.1_g00008.1, Rsa1.0_00336.1_g00036.1, Rsa1.0_00339.1_g00003.1, Rsa1.0_00341.1_g00039.1, Rsa1.0_00341.1_g00053.1, Rsa1.0_00348.1_g00004.1, Rsa1.0_00351.1_g00025.1, Rsa1.0_00357.1_g00002.1, Rsa1.0_00362.1_g00013.1, Rsa1.0_00362.1_g00031.1, Rsa1.0_00369.1_g00018.1, Rsa1.0_00370.1_g00020.1, Rsa1.0_00376.1_g00002.1, Rsa1.0_00380.1_g00016.1,
Rsa1.0_00386.1_g00008.1, Rsa1.0_00386.1_g00022.1, Rsa1.0_00387.1_g00025.1, Rsa1.0_00387.1_g00051.1, Rsa1.0_00388.1_g00009.1, Rsa1.0_00398.1_g00015.1, Rsa1.0_00403.1_g00013.1, Rsa1.0_00413.1_g00025.1, Rsa1.0_00422.1_g00006.1, Rsa1.0_00422.1_g00007.1, Rsa1.0_00427.1_g00007.1, Rsa1.0_00437.1_g00015.1, Rsa1.0_00445.1_g00002.1, Rsa1.0_00447.1_g00006.1, Rsa1.0_00457.1_g00007.1, Rsa1.0_00457.1_g00024.1, Rsa1.0_00470.1_g00004.1, Rsa1.0_00477.1_g00008.1, Rsa1.0_00486.1_g00010.1, Rsa1.0_00493.1_g00011.1, Rsa1.0_00493.1_g00017.1, Rsa1.0_00497.1_g00008.1, Rsa1.0_00497.1_g00014.1, Rsa1.0_00497.1_g00019.1, Rsa1.0_00502.1_g00011.1,
Rsa1.0_00503.1_g00020.1, Rsa1.0_00507.1_g00013.1, Rsa1.0_00507.1_g00014.1, Rsa1.0_00509.1_g00011.1, Rsa1.0_00517.1_g00017.1, Rsa1.0_00529.1_g00002.1, Rsa1.0_00531.1_g00003.1, Rsa1.0_00538.1_g00008.1, Rsa1.0_00541.1_g00018.1, Rsa1.0_00543.1_g00012.1, Rsa1.0_00543.1_g00015.1, Rsa1.0_00543.1_g00016.1, Rsa1.0_00551.1_g00002.1, Rsa1.0_00556.1_g00014.1, Rsa1.0_00556.1_g00015.1, Rsa1.0_00562.1_g00004.1, Rsa1.0_00572.1_g00011.1, Rsa1.0_00577.1_g00026.1, Rsa1.0_00579.1_g00001.1, Rsa1.0_00579.1_g00005.1, Rsa1.0_00579.1_g00009.1, Rsa1.0_00589.1_g00003.1, Rsa1.0_00589.1_g00009.1, Rsa1.0_00592.1_g00004.1, Rsa1.0_00601.1_g00005.1,
Rsa1.0_00617.1_g00011.1, Rsa1.0_00618.1_g00012.1, Rsa1.0_00621.1_g00007.1, Rsa1.0_00623.1_g00007.1, Rsa1.0_00626.1_g00009.1, Rsa1.0_00627.1_g00013.1, Rsa1.0_00628.1_g00001.1, Rsa1.0_00632.1_g00019.1, Rsa1.0_00635.1_g00020.1, Rsa1.0_00636.1_g00011.1, Rsa1.0_00639.1_g00012.1, Rsa1.0_00642.1_g00023.1, Rsa1.0_00666.1_g00008.1, Rsa1.0_00670.1_g00003.1, Rsa1.0_00681.1_g00004.1, Rsa1.0_00689.1_g00001.1, Rsa1.0_00695.1_g00003.1, Rsa1.0_00697.1_g00012.1, Rsa1.0_00698.1_g00004.1, Rsa1.0_00701.1_g00008.1, Rsa1.0_00703.1_g00013.1, Rsa1.0_00705.1_g00002.1, Rsa1.0_00706.1_g00034.1, Rsa1.0_00707.1_g00001.1, Rsa1.0_00711.1_g00010.1,
Rsa1.0_00712.1_g00006.1, Rsa1.0_00724.1_g00011.1, Rsa1.0_00725.1_g00006.1, Rsa1.0_00727.1_g00011.1, Rsa1.0_00733.1_g00002.1, Rsa1.0_00741.1_g00012.1, Rsa1.0_00741.1_g00013.1, Rsa1.0_00742.1_g00008.1, Rsa1.0_00759.1_g00010.1, Rsa1.0_00761.1_g00007.1, Rsa1.0_00762.1_g00003.1, Rsa1.0_00767.1_g00008.1, Rsa1.0_00768.1_g00014.1, Rsa1.0_00771.1_g00009.1, Rsa1.0_00771.1_g00010.1, Rsa1.0_00782.1_g00006.1, Rsa1.0_00782.1_g00007.1, Rsa1.0_00790.1_g00015.1, Rsa1.0_00797.1_g00004.1, Rsa1.0_00810.1_g00011.1, Rsa1.0_00821.1_g00002.1, Rsa1.0_00821.1_g00003.1, Rsa1.0_00835.1_g00012.1, Rsa1.0_00836.1_g00008.1, Rsa1.0_00838.1_g00002.1,
Rsa1.0_00838.1_g00009.1, Rsa1.0_00851.1_g00003.1, Rsa1.0_00851.1_g00011.1, Rsa1.0_00856.1_g00004.1, Rsa1.0_00863.1_g00007.1, Rsa1.0_00866.1_g00005.1, Rsa1.0_00877.1_g00008.1, Rsa1.0_00890.1_g00028.1, Rsa1.0_00893.1_g00008.1, Rsa1.0_00895.1_g00005.1, Rsa1.0_00896.1_g00001.1, Rsa1.0_00896.1_g00013.1, Rsa1.0_00897.1_g00002.1, Rsa1.0_00909.1_g00006.1, Rsa1.0_00913.1_g00003.1, Rsa1.0_00913.1_g00004.1, Rsa1.0_00917.1_g00007.1, Rsa1.0_00920.1_g00015.1, Rsa1.0_00938.1_g00003.1, Rsa1.0_00939.1_g00009.1, Rsa1.0_00944.1_g00003.1, Rsa1.0_00945.1_g00005.1, Rsa1.0_00951.1_g00025.1, Rsa1.0_00959.1_g00005.1, Rsa1.0_00960.1_g00001.1,
Rsa1.0_00964.1_g00007.1, Rsa1.0_00980.1_g00002.1, Rsa1.0_00988.1_g00003.1, Rsa1.0_00992.1_g00010.1, Rsa1.0_01000.1_g00003.1, Rsa1.0_01006.1_g00012.1, Rsa1.0_01016.1_g00009.1, Rsa1.0_01041.1_g00002.1, Rsa1.0_01052.1_g00001.1, Rsa1.0_01057.1_g00002.1, Rsa1.0_01061.1_g00007.1, Rsa1.0_01061.1_g00008.1, Rsa1.0_01061.1_g00014.1, Rsa1.0_01066.1_g00005.1, Rsa1.0_01070.1_g00007.1, Rsa1.0_01076.1_g00005.1, Rsa1.0_01079.1_g00006.1, Rsa1.0_01081.1_g00001.1, Rsa1.0_01081.1_g00002.1, Rsa1.0_01081.1_g00003.1, Rsa1.0_01097.1_g00001.1, Rsa1.0_01097.1_g00006.1, Rsa1.0_01113.1_g00003.1, Rsa1.0_01146.1_g00004.1, Rsa1.0_01148.1_g00004.1,
Rsa1.0_01155.1_g00005.1, Rsa1.0_01156.1_g00009.1, Rsa1.0_01167.1_g00005.1, Rsa1.0_01172.1_g00008.1, Rsa1.0_01209.1_g00008.1, Rsa1.0_01215.1_g00005.1, Rsa1.0_01217.1_g00004.1, Rsa1.0_01219.1_g00005.1, Rsa1.0_01278.1_g00004.1, Rsa1.0_01288.1_g00005.1, Rsa1.0_01296.1_g00007.1, Rsa1.0_01300.1_g00007.1, Rsa1.0_01300.1_g00009.1, Rsa1.0_01309.1_g00005.1, Rsa1.0_01309.1_g00006.1, Rsa1.0_01328.1_g00008.1, Rsa1.0_01344.1_g00013.1, Rsa1.0_01358.1_g00001.1, Rsa1.0_01363.1_g00008.1, Rsa1.0_01387.1_g00011.1, Rsa1.0_01401.1_g00007.1, Rsa1.0_01408.1_g00007.1, Rsa1.0_01411.1_g00010.1, Rsa1.0_01411.1_g00011.1, Rsa1.0_01414.1_g00007.1,
Rsa1.0_01424.1_g00004.1, Rsa1.0_01435.1_g00002.1, Rsa1.0_01464.1_g00003.1, Rsa1.0_01469.1_g00005.1, Rsa1.0_01470.1_g00002.1, Rsa1.0_01473.1_g00009.1, Rsa1.0_01489.1_g00004.1, Rsa1.0_01492.1_g00001.1, Rsa1.0_01513.1_g00001.1, Rsa1.0_01519.1_g00011.1, Rsa1.0_01540.1_g00009.1, Rsa1.0_01564.1_g00004.1, Rsa1.0_01568.1_g00003.1, Rsa1.0_01569.1_g00009.1, Rsa1.0_01586.1_g00009.1, Rsa1.0_01602.1_g00011.1, Rsa1.0_01609.1_g00006.1, Rsa1.0_01613.1_g00011.1, Rsa1.0_01647.1_g00004.1, Rsa1.0_01648.1_g00005.1, Rsa1.0_01654.1_g00006.1, Rsa1.0_01655.1_g00007.1, Rsa1.0_01656.1_g00009.1, Rsa1.0_01657.1_g00005.1, Rsa1.0_01696.1_g00012.1,
Rsa1.0_01700.1_g00005.1, Rsa1.0_01701.1_g00008.1, Rsa1.0_01701.1_g00009.1, Rsa1.0_01705.1_g00004.1, Rsa1.0_01721.1_g00002.1, Rsa1.0_01749.1_g00008.1, Rsa1.0_01766.1_g00004.1, Rsa1.0_01768.1_g00011.1, Rsa1.0_01774.1_g00001.1, Rsa1.0_01779.1_g00001.1, Rsa1.0_01835.1_g00004.1, Rsa1.0_01850.1_g00001.1, Rsa1.0_01878.1_g00004.1, Rsa1.0_01883.1_g00006.1, Rsa1.0_01896.1_g00003.1, Rsa1.0_01898.1_g00002.1, Rsa1.0_01919.1_g00001.1, Rsa1.0_01937.1_g00009.1, Rsa1.0_01945.1_g00004.1, Rsa1.0_01947.1_g00002.1, Rsa1.0_01954.1_g00008.1, Rsa1.0_01996.1_g00001.1, Rsa1.0_01996.1_g00002.1, Rsa1.0_02001.1_g00006.1, Rsa1.0_02002.1_g00006.1,
Rsa1.0_02020.1_g00005.1, Rsa1.0_02020.1_g00008.1, Rsa1.0_02041.1_g00004.1, Rsa1.0_02070.1_g00004.1, Rsa1.0_02087.1_g00004.1, Rsa1.0_02099.1_g00006.1, Rsa1.0_02101.1_g00004.1, Rsa1.0_02114.1_g00001.1, Rsa1.0_02159.1_g00004.1, Rsa1.0_02186.1_g00002.1, Rsa1.0_02199.1_g00003.1, Rsa1.0_02215.1_g00004.1, Rsa1.0_02219.1_g00001.1, Rsa1.0_02228.1_g00011.1, Rsa1.0_02244.1_g00007.1, Rsa1.0_02253.1_g00002.1, Rsa1.0_02254.1_g00003.1, Rsa1.0_02272.1_g00005.1, Rsa1.0_02273.1_g00004.1, Rsa1.0_02282.1_g00004.1, Rsa1.0_02383.1_g00003.1, Rsa1.0_02388.1_g00001.1, Rsa1.0_02396.1_g00002.1, Rsa1.0_02406.1_g00006.1, Rsa1.0_02414.1_g00001.1,
Rsa1.0_02426.1_g00005.1, Rsa1.0_02476.1_g00001.1, Rsa1.0_02505.1_g00010.1, Rsa1.0_02510.1_g00006.1, Rsa1.0_02573.1_g00007.1, Rsa1.0_02607.1_g00005.1, Rsa1.0_02608.1_g00006.1, Rsa1.0_02622.1_g00003.1, Rsa1.0_02625.1_g00003.1, Rsa1.0_02625.1_g00004.1, Rsa1.0_02651.1_g00004.1, Rsa1.0_02655.1_g00005.1, Rsa1.0_02673.1_g00002.1, Rsa1.0_02687.1_g00004.1, Rsa1.0_02695.1_g00005.1, Rsa1.0_02700.1_g00002.1, Rsa1.0_02700.1_g00003.1, Rsa1.0_02719.1_g00004.1, Rsa1.0_02738.1_g00001.1, Rsa1.0_02756.1_g00004.1, Rsa1.0_02756.1_g00005.1, Rsa1.0_02760.1_g00002.1, Rsa1.0_02807.1_g00007.1, Rsa1.0_02807.1_g00008.1, Rsa1.0_02811.1_g00003.1,
Rsa1.0_02924.1_g00002.1, Rsa1.0_02945.1_g00004.1, Rsa1.0_02949.1_g00006.1, Rsa1.0_02984.1_g00003.1, Rsa1.0_03001.1_g00003.1, Rsa1.0_03030.1_g00002.1, Rsa1.0_03054.1_g00005.1, Rsa1.0_03058.1_g00003.1, Rsa1.0_03075.1_g00003.1, Rsa1.0_03083.1_g00001.1, Rsa1.0_03105.1_g00006.1, Rsa1.0_03133.1_g00004.1, Rsa1.0_03171.1_g00004.1, Rsa1.0_03173.1_g00001.1, Rsa1.0_03183.1_g00003.1, Rsa1.0_03188.1_g00005.1, Rsa1.0_03242.1_g00003.1, Rsa1.0_03272.1_g00004.1, Rsa1.0_03345.1_g00006.1, Rsa1.0_03376.1_g00001.1, Rsa1.0_03390.1_g00004.1, Rsa1.0_03406.1_g00005.1, Rsa1.0_03422.1_g00003.1, Rsa1.0_03427.1_g00005.1, Rsa1.0_03463.1_g00008.1,
Rsa1.0_03598.1_g00002.1, Rsa1.0_03609.1_g00005.1, Rsa1.0_03672.1_g00001.1, Rsa1.0_03782.1_g00003.1, Rsa1.0_03811.1_g00003.1, Rsa1.0_03818.1_g00004.1, Rsa1.0_03895.1_g00002.1, Rsa1.0_03969.1_g00003.1, Rsa1.0_03983.1_g00003.1, Rsa1.0_03990.1_g00002.1, Rsa1.0_04107.1_g00004.1, Rsa1.0_04112.1_g00001.1, Rsa1.0_04132.1_g00004.1, Rsa1.0_04134.1_g00001.1, Rsa1.0_04139.1_g00001.1, Rsa1.0_04218.1_g00006.1, Rsa1.0_04243.1_g00003.1, Rsa1.0_04248.1_g00003.1, Rsa1.0_04287.1_g00001.1, Rsa1.0_04287.1_g00003.1, Rsa1.0_04422.1_g00002.1, Rsa1.0_04422.1_g00005.1, Rsa1.0_04443.1_g00004.1, Rsa1.0_04478.1_g00003.1, Rsa1.0_04502.1_g00001.1,
Rsa1.0_04574.1_g00003.1, Rsa1.0_04593.1_g00004.1, Rsa1.0_04632.1_g00001.1, Rsa1.0_04637.1_g00002.1, Rsa1.0_04673.1_g00004.1, Rsa1.0_04683.1_g00002.1, Rsa1.0_04779.1_g00002.1, Rsa1.0_05146.1_g00001.1, Rsa1.0_05173.1_g00003.1, Rsa1.0_05336.1_g00004.1, Rsa1.0_05452.1_g00003.1, Rsa1.0_05490.1_g00002.1, Rsa1.0_05494.1_g00004.1, Rsa1.0_05499.1_g00003.1, Rsa1.0_05547.1_g00001.1, Rsa1.0_05554.1_g00001.1, Rsa1.0_05570.1_g00005.1, Rsa1.0_05572.1_g00002.1, Rsa1.0_05662.1_g00001.1, Rsa1.0_05766.1_g00001.1, Rsa1.0_05792.1_g00001.1, Rsa1.0_05800.1_g00002.1, Rsa1.0_05819.1_g00002.1, Rsa1.0_05821.1_g00001.1, Rsa1.0_05843.1_g00004.1,
Rsa1.0_05978.1_g00004.1, Rsa1.0_06019.1_g00003.1, Rsa1.0_06056.1_g00003.1, Rsa1.0_06160.1_g00003.1, Rsa1.0_06228.1_g00002.1, Rsa1.0_06286.1_g00003.1, Rsa1.0_06313.1_g00001.1, Rsa1.0_06471.1_g00002.1, Rsa1.0_06619.1_g00001.1, Rsa1.0_06653.1_g00001.1, Rsa1.0_06725.1_g00001.1, Rsa1.0_06797.1_g00002.1, Rsa1.0_06933.1_g00003.1, Rsa1.0_07030.1_g00002.1, Rsa1.0_08080.1_g00002.1
